2-deoxy-D-ribose degradation I in Oribacterium sp. NK2B42
Subsystem of Oribacterium_sp._NK2B42_[OrispNK2B42_FD]-draft (thh32/MiMiC2), a genome-scale metabolic model of Oribacterium sp. NK2B42. It holds 3 reactions and 2 genes.

reaction | equation | compartment | EC | gene rule | PMID
2-deoxy-D-ribose-5-phosphate acetaldehyde-lyase (D-glyceraldehyde-3-phosphate-forming) | deoxyribose-5-phosphate <=> Acetaldehyde + Glyceraldehyde3-phosphate | cytosol | 4.1.2.4 | scaffold00009_35417_34785 | -
acetaldehyde:NAD+ oxidoreductase (CoA-acetylating) | NAD + CoA + Acetaldehyde <=> H+ + NADH + Acetyl-CoA | cytosol | 1.2.1.10 | scaffold00020_25610_23040 | -
butanal:NAD+ oxidoreductase (CoA-acylating) | NAD + CoA + Butanal <=> H+ + NADH + Butyryl-CoA | cytosol | 1.2.1.10 | scaffold00020_25610_23040 | -